# TGF-beta signaling pathway - Centruroides vittatus (striped bark scorpion)
KEGG pathway cvs04350
Organism: Centruroides vittatus (striped bark scorpion) (Eukaryotes > Animals > other Arthropods > Chelicerates)
The steps and any description are KEGG's general ones. This genome's genes are matched to them by orthology.
Only part of this genome's gene assignments is listed here.
Class: Environmental Information Processing > Signal transduction

## Interactions and regulation (reference wiring, genes placed by orthology)
- Key: -> activation, -| inhibition, => induced expression, =| repressed expression, --- binding, -+- dissociation, ..> indirect effect, -/- lost interaction, ... state change.
- 136973466 [BMP2] -> sax/136990076 [BMPR1B]
- sax/136990076 [BMPR1B] -> Mad (phosphorylation)
- sax/136990076 [BMPR1B] --- 136987073 [NEO1]
- Actbeta/136973051 [INHBB] -> sax/136990076 [BMPR1B]
- 136972394 [RGMA] --- sax/136990076 [BMPR1B]
- Mad -> Med
- sog -| 136973466 [BMP2]/136990666 [BMP7]
- trk/136987649 [NOG] -| 136973466 [BMP2]/136990666 [BMP7]
- 136987453 [BAMBI] -| sax/136990076 [BMPR1B]
- 136976650 [ERK] -| Mad; Smox
- Smox -> Med
- l(2)k09913/136982724 [TMEM53]/136985511 [TMEM53] -| Mad
- 136974896 [LEMD3] -| Mad; Smox
- Sara -+- Smox
- the complex of Med + Smox -> the complex of Dp + 136969811 [E2F4_5] + 136977037 [RBL1]
- the complex of 136984916 [SKP1] + Cul1 + Roc1a/136982293 [RBX1] -| Smox
- Snoo --- HDAC1
- the complex of Snoo + HDAC1 -| Med
- 136983820 [TGIF1] -| Smox
- 136990151 [FST] -| Actbeta/136973051 [INHBB]
- Actbeta/136973051 [INHBB] -> put/136987084 [ACVR2B]
- 136987453 [BAMBI] -| sax
- sax -> Smox (phosphorylation)
- 136981994 [RHOA] -> Rok
- Pp2A-29B -> 136981741 [RPS6KB] (dephosphorylation)
- the complex of Med + Smox => 136974827 [PITX2]

## Genes
- 136984916: S-phase kinase-associated protein 1 [K03094]
- Cul1 (136979301): cullin 1 [K03347]
- Pp2A-29B (136980010): serine/threonine-protein phosphatase 2A regulatory subunit A [K03456]
- Roc1a (136982268): E3 ubiquitin-protein ligase RBX1 [K03868; EC 2.3.2.32]
- 136982293: E3 ubiquitin-protein ligase RBX1 [K03868; EC 2.3.2.32]
- 136976650: mitogen-activated protein kinase 1/3 [K04371; EC 2.7.11.24]
- 136988538: E1A/CREB-binding protein [K04498; EC 2.3.1.48]
- Med (136978721): mothers against decapentaplegic homolog 4 [K04501]
- 136981994: ras-like GTP-binding protein Rho1 isoform X1 [K04513]
- Rok (136982546): Rho-associated protein kinase 1 [K04514; EC 2.7.11.39]
- sog (136986037): chordin [K04657]
- trk (136976926): noggin [K04658]
- 136987649: noggin [K04658]
- 136990151: follistatin-like [K04661]
- sax (136974576): activin receptor type-1 [K04675; EC 2.7.11.30]
- Mad (136983353): mothers against decapentaplegic homolog 1 [K04676]
- Smurf (136972675): E3 ubiquitin ligase SMURF1/2 [K04678; EC 2.3.2.26]
- Sara (136984341): MAD, mothers against decapentaplegic interacting protein [K04679]
- 136977037: retinoblastoma-like protein 1 [K04681]
- 136969811: transcription factor E2F4/5 [K04682]
- Dp (136976983): transcription factor Dp-1 [K04683]
- 136974827: paired-like homeodomain transcription factor 2 [K04686]
- 136981741: ribosomal protein S6 kinase beta [K04688; EC 2.7.11.1]
- HDAC1 (136974389): histone deacetylase 1/2 [K06067; EC 3.5.1.98]
- 136987073: neogenin-like isoform X1 [K06766]
- 136982256: fibrillin 1 [K06825]
- 136987453: BMP and activin membrane-bound inhibitor [K10162]
- 136990076: bone morphogenetic protein receptor type-1B [K13578; EC 2.7.11.30]
- 136987084: activin receptor type-2B [K13596; EC 2.7.11.30]
- put (136989060): activin receptor type-2B [K13596; EC 2.7.11.30]
- 136990666: bone morphogenetic protein 7-like [K16621]
- 136983820: homeobox protein TGIF1 [K19383]
- 136974896: inner nuclear membrane protein Man1 [K19410]
- 136973466: bone morphogenetic protein 2 [K21283]
- 136973051: inhibin beta B chain [K22687]
- Actbeta (136974084): inhibin beta B chain [K22687]
- 136972394: repulsive guidance molecule A [K23096]
- Smox (136987052): mothers against decapentaplegic homolog 3 [K23605]
- Snoo (136986485): Ski oncogene [K26503]
- l(2)k09913 (136978003): transmembrane protein 53 [K28359]
- 136982724: transmembrane protein 53 [K28359]
- 136985511: transmembrane protein 53 [K28359]
